L-aspartate degradation I

Organism: Camptotheca acuminata
Source: CacuminataCyc enzyme list, placed on PMN pathways by enzyme name (computationally predicted pathway/genome database)

Reactions in order:
1. L-aspartate + 2-oxoglutarate <=> oxaloacetate + L-glutamate (EC 2.6.1.1; ASPAMINOTRANS-RXN)
   enzyme: aspartate transaminase, encoded by CACGENE25683, CACGENE09110, CACGENE09702, CACGENE10509, CACGENE11629, CACGENE13461, CACGENE00158, CACGENE24223, CACGENE05925

Genes (9): CACGENE25683, CACGENE09110, CACGENE09702, CACGENE10509, CACGENE11629, CACGENE13461, CACGENE00158, CACGENE24223, CACGENE05925

Identifier: ASPARTATE-DEG1-PWY
Pathway class: L-aspartate Degradation
Evidence in the reference record: computational

Summary (from the reference record of this pathway):
In prokaryotes and eukaryotes the four-carbon amino acid aspartate is converted to the corresponding keto acid oxaloacetate by transamination using α-ketoglutarate as acceptor of the amino group. This reversible reaction also biosynthesizes aspartate (see pathway L-aspartate biosynthesis). Oxaloacetate is a tricarboxylic acid (TCA) cycle intermediate, as shown in the pathway link. Oxaloacetate can also be converted by phosphoenolpyruvate carboxykinase to phosphoenolpyruvate for use in gluconeogenesis (see pathway gluconeogenesis I). Aspartate is therefore a link between amino acid and carbohydrate metabolism. In addition, aspartate is a precursor for the biosynthesis of many other compounds including lysine, threonine, methionine and NAD+ (see aspartate superpathway and L-aspartate biosynthesis).

There are also several other routes for aspartate degradation. In mammals and most land vertebrates, aspartate can be degraded by entering the urea cycle at the point of citrulline, and is ultimately converted to fumarate (see pathway urea cycle). In another eukaryotic route, aspartate is degraded to malate as part of the reversible malate-aspartate shuttle found in liver, heart and kidney. This is one of several shuttle mechanisms used to transfer electrons from cytosolic NADH produced by glycolysis into the mitochondrion, because NADH itself cannot cross the inner mitochondrial membrane (see pathway L-aspartate degradation II). In prokaryotes, aspartate can be degraded to fumarate by aspartate ammonia-lyase (see pathway L-glutamate degradation II). [Voet04] [Gottschalk86] [Salway04a]
